Glycolysis / Gluconeogenesis - Tetragenococcus halophilus NBRC 12172
KEGG pathway thl00010
Organism: Tetragenococcus halophilus NBRC 12172 (Prokaryotes > Bacteria > Bacilli > Tetragenococcus)
Derived from the reference map by orthology, which does not show that the pathway is active here.
Class: Metabolism > Carbohydrate metabolism

Glycolysis is the process of converting glucose into pyruvate and generating small amounts of ATP (energy) and NADH (reducing power). It is a central pathway that produces important precursor metabolites: six-carbon compounds of glucose-6P and fructose-6P and three-carbon compounds of glycerone-P, glyceraldehyde-3P, glycerate-3P, phosphoenolpyruvate, and pyruvate. Acetyl-CoA, another important precursor metabolite, is produced by oxidative decarboxylation of pyruvate. When the enzyme genes of this pathway are examined in completely sequenced genomes, the reaction steps of three-carbon compounds from glycerone-P to pyruvate form a conserved core module, which is found in almost all organisms and which sometimes contains operon structures in bacterial genomes. Gluconeogenesis is a synthesis pathway of glucose from noncarbohydrate precursors. It is essentially a reversal of glycolysis with minor variations of alternative paths.

Glycolysis (Embden-Meyerhof pathway), glucose => pyruvate (module M00001, complete in this genome):
1. alpha-D-Glucose => alpha-D-Glucose 6-phosphate. ATP + alpha-D-Glucose <=> ADP + alpha-D-Glucose 6-phosphate (R01786, EC 2.7.1.2). Catalysed by glucokinase: glk (TEH_19870).
2. alpha-D-Glucose 6-phosphate <=> D-Fructose 6-phosphate (R13199, EC 5.3.1.9). Catalysed by glucose-6-phosphate isomerase: pgi (TEH_08200).
3. D-Fructose 6-phosphate => D-Fructose 1,6-bisphosphate. ATP + D-Fructose 6-phosphate <=> ADP + D-Fructose 1,6-bisphosphate (R00756, EC 2.7.1.11). Catalysed by 6-phosphofructokinase 1: pfk (TEH_08970).
4. D-Fructose 1,6-bisphosphate <=> Glycerone phosphate + D-Glyceraldehyde 3-phosphate (R01068, EC 4.1.2.13). Catalysed by fructose-bisphosphate aldolase, class II: fba (TEH_09870), TEH_20860.
5. Glycerone phosphate <=> D-Glyceraldehyde 3-phosphate. D-Glyceraldehyde 3-phosphate <=> Glycerone phosphate (R01015, EC 5.3.1.1). Catalysed by triosephosphate isomerase (TIM): tpiA (TEH_17730), TEH_09990.
6. D-Glyceraldehyde 3-phosphate <=> 3-Phospho-D-glyceroyl phosphate. D-Glyceraldehyde 3-phosphate + Orthophosphate + NAD+ <=> 3-Phospho-D-glyceroyl phosphate + NADH + H+ (R01061, EC 1.2.1.12). Catalysed by glyceraldehyde 3-phosphate dehydrogenase (phosphorylating): gap (TEH_17750).
7. 3-Phospho-D-glyceroyl phosphate <=> 3-Phospho-D-glycerate. ATP + 3-Phospho-D-glycerate <=> ADP + 3-Phospho-D-glyceroyl phosphate (R01512, EC 2.7.2.3). Catalysed by phosphoglycerate kinase: pgk (TEH_17740).
8. 3-Phospho-D-glycerate <=> 2-Phospho-D-glycerate. 2-Phospho-D-glycerate <=> 3-Phospho-D-glycerate (R01518, EC 5.4.2.11). Catalysed by 2,3-bisphosphoglycerate-dependent phosphoglycerate mutase: gpm (TEH_22910).
9. 2-Phospho-D-glycerate <=> Phosphoenolpyruvate. 2-Phospho-D-glycerate <=> Phosphoenolpyruvate + H2O (R00658, EC 4.2.1.11). Catalysed by enolase 1/2/3: eno (TEH_17720).
10. Phosphoenolpyruvate => Pyruvate. ATP + Pyruvate <=> ADP + Phosphoenolpyruvate (R00200, EC 2.7.1.40). Catalysed by pyruvate kinase: pyk (TEH_08980).

Gluconeogenesis, oxaloacetate => fructose-6P (module M00003, complete in this genome):
1. Oxaloacetate => Phosphoenolpyruvate. ATP + Oxaloacetate <=> ADP + Phosphoenolpyruvate + CO2 (R00341, EC 4.1.1.49). Catalysed by phosphoenolpyruvate carboxykinase (ATP): TEH_21520.
2. Phosphoenolpyruvate <=> 2-Phospho-D-glycerate. Reaction R00658 (eno), as in step 9 of module M00001.
3. 2-Phospho-D-glycerate <=> 3-Phospho-D-glycerate. Reaction R01518 (gpm), as in step 8 of module M00001.
4. 3-Phospho-D-glycerate <=> 3-Phospho-D-glyceroyl phosphate. Reaction R01512 (pgk), as in step 7 of module M00001.
5. 3-Phospho-D-glyceroyl phosphate <=> D-Glyceraldehyde 3-phosphate. Reaction R01061 (gap), as in step 6 of module M00001.
6. D-Glyceraldehyde 3-phosphate <=> Glycerone phosphate. Reaction R01015 (tpiA, TEH_09990), as in step 5 of module M00001.
7. Glycerone phosphate + D-Glyceraldehyde 3-phosphate <=> D-Fructose 1,6-bisphosphate. Reaction R01068 (fba, TEH_20860), as in step 4 of module M00001.
8. D-Fructose 1,6-bisphosphate => D-Fructose 6-phosphate. D-Fructose 1,6-bisphosphate + H2O <=> D-Fructose 6-phosphate + Orthophosphate (R00762, EC 3.1.3.11). Catalysed by fructose-1,6-bisphosphatase III: fbp (TEH_00130).

Pyruvate oxidation, pyruvate => acetyl-CoA (module M00307, complete in this genome):
1. Pyruvate + Thiamin diphosphate => 2-(alpha-Hydroxyethyl)thiamine diphosphate. Pyruvate + Thiamin diphosphate <=> 2-(alpha-Hydroxyethyl)thiamine diphosphate + CO2 (R00014, EC 1.2.4.1). Catalysed by pyruvate dehydrogenase E1 component subunit alpha: pdhA (TEH_15290); pyruvate dehydrogenase E1 component subunit beta: pdhB (TEH_15280).
2. 2-(alpha-Hydroxyethyl)thiamine diphosphate + Enzyme N6-(lipoyl)lysine <=> [Dihydrolipoyllysine-residue acetyltransferase] S-acetyldihydrolipoyllysine + Thiamin diphosphate (R03270, EC 1.2.4.1). Catalysed by pyruvate dehydrogenase E1 component subunit alpha: pdhA; pyruvate dehydrogenase E1 component subunit beta: pdhB.
3. [Dihydrolipoyllysine-residue acetyltransferase] S-acetyldihydrolipoyllysine <=> Acetyl-CoA + Enzyme N6-(dihydrolipoyl)lysine. Acetyl-CoA + Enzyme N6-(dihydrolipoyl)lysine <=> CoA + [Dihydrolipoyllysine-residue acetyltransferase] S-acetyldihydrolipoyllysine (R02569, EC 2.3.1.12). Catalysed by pyruvate dehydrogenase E2 component (dihydrolipoyllysine-residue acetyltransferase): acoC (TEH_01240), pdhC (TEH_15270).
- Alternative to steps 1-3: Pyruvate => Acetyl-CoA. Pyruvate + CoA + NAD+ <=> Acetyl-CoA + CO2 + NADH + H+ (R00209, EC 1.2.1.104). Catalysed by pyruvate dehydrogenase E1 component subunit alpha: pdhA; pyruvate dehydrogenase E1 component subunit beta: pdhB; dihydrolipoyl dehydrogenase: lpd (TEH_15260), lpd (TEH_01210); pyruvate dehydrogenase E2 component (dihydrolipoyllysine-residue acetyltransferase): acoC, pdhC. Alternatively: 2 Reduced ferredoxin + Acetyl-CoA + CO2 + 2 H+ <=> 2 Oxidized ferredoxin + Pyruvate + CoA (R01196, EC 1.2.7.1). Catalysed by pyruvate-ferredoxin/flavodoxin oxidoreductase: TEH_06430. Alternatively: Pyruvate + CoA + Oxidized flavodoxin <=> Acetyl-CoA + CO2 + Reduced flavodoxin (R10866, EC 1.2.8.1). Catalysed by pyruvate-ferredoxin/flavodoxin oxidoreductase: TEH_06430.
4. Enzyme N6-(dihydrolipoyl)lysine <=> Enzyme N6-(lipoyl)lysine. Enzyme N6-(dihydrolipoyl)lysine + NAD+ <=> Enzyme N6-(lipoyl)lysine + NADH + H+ (R07618, EC 1.8.1.4). Catalysed by dihydrolipoyl dehydrogenase: lpd.

Further reactions:
- alpha-D-Glucose <=> beta-D-Glucose (R01602, EC 5.1.3.3). Catalysed by aldose 1-epimerase: galM (TEH_04730), galM (TEH_04400).
- beta-D-Glucose => beta-D-Glucose 6-phosphate. ATP + beta-D-Glucose <=> ADP + beta-D-Glucose 6-phosphate (R01600, EC 2.7.1.2). Catalysed by glucokinase: glk.
- alpha-D-Glucose 6-phosphate <=> beta-D-Glucose 6-phosphate (R02739, EC 5.3.1.9). Catalysed by glucose-6-phosphate isomerase: pgi.
- alpha-D-Glucose 6-phosphate <=> beta-D-Fructose 6-phosphate (R02740, EC 5.3.1.9). Catalysed by glucose-6-phosphate isomerase: pgi.
- Pyruvate <=> Phosphoenolpyruvate. ATP + Pyruvate + Orthophosphate <=> AMP + Phosphoenolpyruvate + Diphosphate (R00206, EC 2.7.9.1). Catalysed by pyruvate, orthophosphate dikinase: ppdK (TEH_24350).
- Acetaldehyde <=> Acetate. Acetaldehyde + NAD+ + H2O <=> Acetate + NADH + H+ (R00710, EC 1.2.1.3). Catalysed by aldehyde dehydrogenase (NAD+): TEH_14240.
- (S)-Lactate <=> Pyruvate. (S)-Lactate + NAD+ <=> Pyruvate + NADH + H+ (R00703, EC 1.1.1.27). Catalysed by L-lactate dehydrogenase: TEH_05720, TEH_24380, ldh (TEH_24580).
- Ethanol <=> Acetaldehyde. Ethanol + NAD+ <=> Acetaldehyde + NADH + H+ (R00754, EC 1.1.1.1). Catalysed by alcohol dehydrogenase: TEH_10190; acetaldehyde dehydrogenase / alcohol dehydrogenase: adhE (TEH_21000).
- D-Glucose 1-phosphate <=> alpha-D-Glucose 6-phosphate (R00959, EC 5.4.2.2). Catalysed by phosphoglucomutase: pgm (TEH_17050).
- D-Glucose => alpha-D-Glucose 6-phosphate. Protein N(pi)-phospho-L-histidine + D-Glucose <=> Protein histidine + alpha-D-Glucose 6-phosphate (R02738, EC 2.7.1.199). Catalysed by sugar PTS system EIIA component: TEH_01520.
- Salicin => Salicin 6-phosphate. Protein N(pi)-phospho-L-histidine + Salicin <=> Protein histidine + Salicin 6-phosphate (R04394, EC 2.7.1.-). Catalysed by sugar PTS system EIIA component: TEH_01520.
- Salicin 6-phosphate => beta-D-Glucose 6-phosphate. Salicin 6-phosphate + H2O <=> Salicyl alcohol + beta-D-Glucose 6-phosphate (R05134, EC 3.2.1.86). Catalysed by 6-phospho-beta-glucosidase: bglA (TEH_05140), bglA (TEH_05910), bglA (TEH_04780), TEH_12380, bglA (TEH_10930), bglA (TEH_17060), TEH_11510, TEH_07050, bglA (TEH_20330).
- Arbutin => Arbutin 6-phosphate. Protein N(pi)-phospho-L-histidine + Arbutin <=> Protein histidine + Arbutin 6-phosphate (R05132, EC 2.7.1.-). Catalysed by sugar PTS system EIIA component: TEH_01520.
- Arbutin 6-phosphate => beta-D-Glucose 6-phosphate. Arbutin 6-phosphate + H2O <=> Hydroquinone + beta-D-Glucose 6-phosphate (R05133, EC 3.2.1.86). Catalysed by 6-phospho-beta-glucosidase: bglA, TEH_12380, TEH_11510, TEH_07050.

Modules complete in this genome:
- Glycolysis, core module involving three-carbon compounds (M00002)
- Gluconeogenesis, oxaloacetate => fructose-6P (M00003)
- Glycolysis (Embden-Meyerhof pathway), glucose => pyruvate (M00001)
- Pyruvate oxidation, pyruvate => acetyl-CoA (M00307)
